Pathway: Glycine, serine and threonine metabolism - Trametes versicolor
KEGG pathway tvs00260
Organism: Trametes versicolor (Eukaryotes > Fungi > Basidiomycetes > Agaricomycetes)
Derived from the reference map by orthology, which does not show that the pathway is active here.
Class: Metabolism > Amino acid metabolism

Serine is derived from 3-phospho-D-glycerate, an intermediate of glycolysis, and glycine is derived from serine. Threonine is an essential amino acid, which animals cannot synthesize. In bacteria and plants, threonine is derived from aspartate.

## Glycine cleavage system (module M00621, complete in this genome)
1. Glycine + Lipoylprotein <=> [Protein]-S8-aminomethyldihydrolipoyllysine + CO2 (R03425, EC 1.4.4.2). Catalysed by glycine cleavage system P protein (glycine dehydrogenase): TRAVEDRAFT_68131.
2. [Protein]-S8-aminomethyldihydrolipoyllysine + Tetrahydrofolate <=> Dihydrolipoylprotein + 5,10-Methylenetetrahydrofolate + Ammonia (R04125, EC 2.1.2.10). Catalysed by glycine cleavage system T protein (aminomethyltransferase): TRAVEDRAFT_71817.
3. Dihydrolipoylprotein => Lipoylprotein. Dihydrolipoylprotein + NAD+ <=> Lipoylprotein + NADH + H+ (R03815, EC 1.8.1.4). Catalysed by dihydrolipoyl dehydrogenase: TRAVEDRAFT_127790.
4. From the substrate of step 2: Glycine + Tetrahydrofolate => Ammonia + 5,10-Methylenetetrahydrofolate. Glycine + Tetrahydrofolate + NAD+ <=> 5,10-Methylenetetrahydrofolate + Ammonia + CO2 + NADH + H+ (R01221, EC 1.4.1.27). Catalysed by glycine cleavage system P protein (glycine dehydrogenase): TRAVEDRAFT_68131; dihydrolipoyl dehydrogenase: TRAVEDRAFT_127790; glycine cleavage system T protein (aminomethyltransferase): TRAVEDRAFT_71817; glycine cleavage system H protein: TRAVEDRAFT_158632.

## Cysteine biosynthesis, homocysteine + serine => cysteine (module M00338, complete in this genome)
1. L-Serine + L-Homocysteine => L-Cystathionine. L-Serine + L-Homocysteine <=> L-Cystathionine + H2O (R01290, EC 4.2.1.22). Catalysed by cystathionine beta-synthase: TRAVEDRAFT_124382.
2. L-Cystathionine <=> L-Cysteine. L-Cystathionine + H2O <=> L-Cysteine + Ammonia + 2-Oxobutanoate (R01001, EC 4.4.1.1). Catalysed by cystathionine gamma-lyase: TRAVEDRAFT_30565.

## Threonine biosynthesis, aspartate => homoserine => threonine (module M00018, partly present)
1. L-Aspartate => 4-Phospho-L-aspartate. ATP + L-Aspartate <=> ADP + 4-Phospho-L-aspartate (R00480, EC 2.7.2.4). Catalysed by aspartate kinase: TRAVEDRAFT_151940.
2. 4-Phospho-L-aspartate => L-Aspartate 4-semialdehyde. Reaction R02291. No gene is listed for this step.
3. L-Aspartate 4-semialdehyde <=> L-Homoserine. L-Homoserine + NAD+ <=> L-Aspartate 4-semialdehyde + NADH + H+ (R01773, EC 1.1.1.3). Catalysed by homoserine dehydrogenase: TRAVEDRAFT_30896. Alternatively: L-Homoserine + NADP+ <=> L-Aspartate 4-semialdehyde + NADPH + H+ (R01775, EC 1.1.1.3). Catalysed by homoserine dehydrogenase: TRAVEDRAFT_30896.
4. L-Homoserine => O-Phospho-L-homoserine. ATP + L-Homoserine <=> ADP + O-Phospho-L-homoserine (R01771, EC 2.7.1.39). Catalysed by homoserine kinase: TRAVEDRAFT_159793.
5. O-Phospho-L-homoserine => L-Threonine. O-Phospho-L-homoserine + H2O <=> L-Threonine + Orthophosphate (R01466, EC 4.2.3.1). Catalysed by threonine synthase: TRAVEDRAFT_66962.

## Serine biosynthesis, glycerate-3P => serine (module M00020, partly present)
1. 3-Phospho-D-glycerate <=> 3-Phosphonooxypyruvate. 3-Phospho-D-glycerate + NAD+ <=> 3-Phosphonooxypyruvate + NADH + H+ (R01513, EC 1.1.1.95). Catalysed by D-3-phosphoglycerate dehydrogenase / 2-oxoglutarate reductase: TRAVEDRAFT_62115.
2. 3-Phosphonooxypyruvate <=> O-Phospho-L-serine. O-Phospho-L-serine + 2-Oxoglutarate <=> 3-Phosphonooxypyruvate + L-Glutamate (R04173, EC 2.6.1.52). Catalysed by phosphoserine aminotransferase: TRAVEDRAFT_156844.
3. O-Phospho-L-serine => L-Serine. Reaction R00582. No gene is listed for this step.

## Further reactions
Glycine <=> L-Serine. 5,10-Methylenetetrahydrofolate + Glycine + H2O <=> Tetrahydrofolate + L-Serine (R00945, EC 2.1.2.1). Catalysed by glycine hydroxymethyltransferase: TRAVEDRAFT_157272.
L-Serine => Pyruvate. L-Serine <=> Pyruvate + Ammonia (R00220, EC 4.3.1.17, 4.3.1.19). Catalysed by threonine dehydratase: TRAVEDRAFT_160600; L-serine/L-threonine ammonia-lyase: TRAVEDRAFT_36244, TRAVEDRAFT_120300.
Betaine aldehyde => Betaine. Betaine aldehyde + NAD+ + H2O <=> Betaine + NADH + 2 H+ (R02565, EC 1.2.1.8). Catalysed by aldehyde dehydrogenase family 7 member A1: TRAVEDRAFT_31575.
Betaine aldehyde => Betaine. Betaine aldehyde + NADP+ + H2O <=> Betaine + NADPH + 2 H+ (R02566, EC 1.2.1.8). Catalysed by aldehyde dehydrogenase family 7 member A1: TRAVEDRAFT_31575.
L-Threonine <=> Glycine. L-Threonine <=> Glycine + Acetaldehyde (R00751, EC 4.1.2.48). Catalysed by threonine aldolase: TRAVEDRAFT_55693.
Glycine => Glyoxylate. Glycine + H2O + Oxygen <=> Glyoxylate + Ammonia + Hydrogen peroxide (R00366, EC 1.4.3.3). Catalysed by D-amino-acid oxidase: TRAVEDRAFT_138608, TRAVEDRAFT_51132, TRAVEDRAFT_91618, TRAVEDRAFT_65970.
Aminoacetone => Methylglyoxal. Aminoacetone + H2O + Oxygen <=> Methylglyoxal + Ammonia + Hydrogen peroxide (R02529, EC 1.4.3.21). Catalysed by primary-amine oxidase: TRAVEDRAFT_171833, TRAVEDRAFT_155351.
Glycine <=> Glyoxylate. Glycine + 2-Oxoglutarate <=> Glyoxylate + L-Glutamate (R00372, EC 2.6.1.44). Catalysed by alanine-glyoxylate transaminase / serine-glyoxylate transaminase / serine-pyruvate transaminase: TRAVEDRAFT_29244.
Glycine => 5-Aminolevulinate. Succinyl-CoA + Glycine <=> 5-Aminolevulinate + CoA + CO2 (R00830, EC 2.3.1.37). Catalysed by 5-aminolevulinate synthase: TRAVEDRAFT_27324.
Glycine <=> L-Allothreonine. L-Allothreonine <=> Glycine + Acetaldehyde (R06171, EC 4.1.2.48). Catalysed by threonine aldolase: TRAVEDRAFT_55693.
L-Allothreonine => L-2-Amino-3-oxobutanoic acid. L-Allothreonine + NADP+ <=> L-2-Amino-3-oxobutanoic acid + NADPH + H+ (R10851, EC 1.1.1.381). Catalysed by 3-hydroxy acid dehydrogenase / malonic semialdehyde reductase: TRAVEDRAFT_119195.
L-Threonine => 2-Oxobutanoate. L-Threonine <=> 2-Oxobutanoate + Ammonia (R00996, EC 4.3.1.19). Catalysed by threonine dehydratase: TRAVEDRAFT_160600; L-serine/L-threonine ammonia-lyase: TRAVEDRAFT_36244, TRAVEDRAFT_120300.
L-Serine <=> Hydroxypyruvate. L-Serine + Pyruvate <=> Hydroxypyruvate + L-Alanine (R00585, EC 2.6.1.51). Catalysed by alanine-glyoxylate transaminase / serine-glyoxylate transaminase / serine-pyruvate transaminase: TRAVEDRAFT_29244.
L-Serine <=> Glycine. L-Serine + Glyoxylate <=> Hydroxypyruvate + Glycine (R00588, EC 2.6.1.45). Catalysed by alanine-glyoxylate transaminase / serine-glyoxylate transaminase / serine-pyruvate transaminase: TRAVEDRAFT_29244.
D-Serine <=> Pyruvate. D-Serine <=> Pyruvate + Ammonia (R00221, EC 4.3.1.18). Catalysed by D-serine ammonia-lyase: TRAVEDRAFT_68383.
L-Serine => L-Cysteine. L-Serine + Hydrogen sulfide <=> L-Cysteine + H2O (R00891, EC 4.2.1.22). Catalysed by cystathionine beta-synthase: TRAVEDRAFT_124382.
L-Serine => Phosphatidylserine. CDP-diacylglycerol + L-Serine <=> CMP + Phosphatidylserine (R01800, EC 2.7.8.8). Catalysed by CDP-diacylglycerol---serine O-phosphatidyltransferase: TRAVEDRAFT_27738.
L-Serine => L-Tryptophan. L-Serine + Indoleglycerol phosphate <=> L-Tryptophan + D-Glyceraldehyde 3-phosphate + H2O (R02722, EC 4.2.1.20). Catalysed by tryptophan synthase: TRAVEDRAFT_136663, TRAVEDRAFT_136779, TRAVEDRAFT_61512.
D-Glycerate <=> Hydroxypyruvate. D-Glycerate + NAD+ <=> Hydroxypyruvate + NADH + H+ (R01388, EC 1.1.1.81). Catalysed by glyoxylate/hydroxypyruvate reductase: TRAVEDRAFT_129867, TRAVEDRAFT_50042.
D-Glycerate <=> Hydroxypyruvate. D-Glycerate + NADP+ <=> Hydroxypyruvate + NADPH + H+ (R01392, EC 1.1.1.79, 1.1.1.81). Catalysed by glyoxylate/hydroxypyruvate reductase: TRAVEDRAFT_129867, TRAVEDRAFT_50042.
D-Glycerate => 3-Phospho-D-glycerate. ATP + D-Glycerate <=> ADP + 3-Phospho-D-glycerate (R01514, EC 2.7.1.31). Catalysed by D-glycerate 3-kinase: TRAVEDRAFT_154346.
2-Phospho-D-glycerate <=> 3-Phospho-D-glycerate (R01518, EC 5.4.2.11, 5.4.2.12). Catalysed by 2,3-bisphosphoglycerate-independent phosphoglycerate mutase: TRAVEDRAFT_25215; 2,3-bisphosphoglycerate-dependent phosphoglycerate mutase: TRAVEDRAFT_35966.

## Compounds on the reference map, across all species
CO2; Ammonia; Pyruvate; Glycine; Glyoxylate; L-Aspartate; L-Serine; L-Tryptophan; L-Cysteine; Tetrahydrofolate; 2-Oxobutanoate; Choline; 5,10-Methylenetetrahydrofolate; Hydroxypyruvate; L-Threonine; 3-Phospho-D-glycerate; Sarcosine; D-Glycerate; L-Homoserine; Creatine; 5-Aminolevulinate; L-Aspartate 4-semialdehyde; Methylglyoxal; Betaine aldehyde; Guanidinoacetate; 2-Phospho-D-glycerate; Betaine; D-Serine; 1,3-Diaminopropane; O-Phospho-L-serine; N,N-Dimethylglycine; O-Phospho-L-homoserine; [Protein]-S8-aminomethyldihydrolipoyllysine; Aminoacetone; Lipoylprotein; L-Cystathionine; Phosphatidylserine; Dihydrolipoylprotein; 4-Phospho-L-aspartate; (R)-1-Aminopropan-2-ol; 3-Phosphonooxypyruvate; L-2,4-Diaminobutanoate; L-2-Amino-3-oxobutanoic acid; L-Allothreonine; Ectoine; N(gamma)-Acetyldiaminobutyrate; 5-Hydroxyectoine; N(alpha)-Acetyl-L-2,4-diaminobutyrate

## Modules complete in this genome
Cysteine biosynthesis, homocysteine + serine => cysteine (M00338)
Glycine cleavage system (M00621)

## Related pathways
Glycolysis / Gluconeogenesis; Citrate cycle (TCA cycle); Purine metabolism; Alanine, aspartate and glutamate metabolism; Cysteine and methionine metabolism; Valine, leucine and isoleucine biosynthesis; Lysine biosynthesis; Arginine and proline metabolism; Cyanoamino acid metabolism; D-Amino acid metabolism; Glycerophospholipid metabolism; Sphingolipid metabolism; Pyruvate metabolism; Glyoxylate and dicarboxylate metabolism; Propanoate metabolism; Methane metabolism; Porphyrin metabolism; Sulfur metabolism
